Methylglyoxal degradation in Litoreibacter meonggei

Class: Secondary metabolite metabolism. Proteins placed by automatic annotation (unreviewed entries).

Sub-pathway: (R)-lactate from methylglyoxal
Step 1 of 2: lactoylglutathione lyase (EC 4.4.1.5). Genes: BCF46_3593 (A0A497VSI7)
  (R)-S-lactoylglutathione = methylglyoxal + glutathione [RHEA:19069]
Step 2 of 2: hydroxyacylglutathione hydrolase (EC 3.1.2.6). Genes: gloB (BCF46_0006, A0A497WSY8)
  an S-(2-hydroxyacyl)glutathione + H2O = a 2-hydroxy carboxylate + glutathione + H(+) [RHEA:21864]
